Isopentenyl diphosphate biosynthesis via DXP pathway in Flaviaesturariibacter aridisoli

Class: Isoprenoid biosynthesis. Proteins placed by automatic annotation (unreviewed entries).

Sub-pathway: isopentenyl diphosphate from 1-deoxy-D-xylulose 5-phosphate
Step 1 of 6: 1-deoxy-D-xylulose-5-phosphate reductoisomerase (EC 1.1.1.267). Genes: dxr (E0486_14125, A0A4R4DZY1)
  2-C-methyl-D-erythritol 4-phosphate + NADP(+) = 1-deoxy-D-xylulose 5-phosphate + NADPH + H(+) [RHEA:13717]
Step 2 of 6: 2-C-methyl-D-erythritol 4-phosphate cytidylyltransferase (EC 2.7.7.60). Genes: ispD (E0486_02720, A0A4R4E688)
  2-C-methyl-D-erythritol 4-phosphate + CTP + H(+) = 4-CDP-2-C-methyl-D-erythritol + diphosphate [RHEA:13429]
Step 3 of 6: 4-(cytidine 5'-diphospho)-2-C-methyl-D-erythritol kinase (EC 2.7.1.148). Genes: ispE (E0486_06390, A0A4R4E306)
  4-CDP-2-C-methyl-D-erythritol + ATP = 4-CDP-2-C-methyl-D-erythritol 2-phosphate + ADP + H(+) [RHEA:18437]
Step 4 of 6: 2-C-methyl-D-erythritol 2,4-cyclodiphosphate synthase (EC 4.6.1.12). Genes: ispF (E0486_01135, A0A4R4E620)
  4-CDP-2-C-methyl-D-erythritol 2-phosphate = 2-C-methyl-D-erythritol 2,4-cyclic diphosphate + CMP [RHEA:23864]
Step 5 of 6: (E)-4-hydroxy-3-methylbut-2-enyl-diphosphate synthase (flavodoxin) (EC 1.17.7.3); (E)-4-hydroxy-3-methylbut-2-enyl-diphosphate synthase (ferredoxin) (EC 1.17.7.1). Genes: ispG (E0486_07055, A0A4R4E2T4)
  (2E)-4-hydroxy-3-methylbut-2-enyl diphosphate + oxidized [flavodoxin] + H2O + 2 H(+) = 2-C-methyl-D-erythritol 2,4-cyclic diphosphate + reduced [flavodoxin] [RHEA:43604]
  (2E)-4-hydroxy-3-methylbut-2-enyl diphosphate + 2 oxidized [2Fe-2S]-[ferredoxin] + H2O = 2-C-methyl-D-erythritol 2,4-cyclic diphosphate + 2 reduced [2Fe-2S]-[ferredoxin] + H(+) [RHEA:26119]
